MapMan bin: Lipid metabolism > glycerolipid biosynthesis > phosphatidate > plastidial phosphatidate biosynthesis > lysophosphatidate acyltransferase (ATS2)
Species: Petunia axillaris
Database: MapMan bin assignment (PLAZA 5.0)
Identifier: 5.2.1.1.3
Parent bin: Lipid metabolism > glycerolipid biosynthesis > phosphatidate > plastidial phosphatidate biosynthesis

Genes assigned to this bin (1):
- Peaxi162Scf00401g00615
